CMP-3-deoxy-D-manno-octulosonate biosynthesis in Flammeovirga agarivorans

Class: Nucleotide-sugar biosynthesis. Proteins placed by automatic annotation (unreviewed entries).

Sub-pathway: CMP-3-deoxy-D-manno-octulosonate from 3-deoxy-D-manno-octulosonate and CTP
Step 1 of 1: 3-deoxy-manno-octulosonate cytidylyltransferase (EC 2.7.7.38). Genes: kdsB (HGP29_02135, A0A7X8SH19)
  3-deoxy-alpha-D-manno-oct-2-ulosonate + CTP = CMP-3-deoxy-beta-D-manno-octulosonate + diphosphate [RHEA:23448]
